Organism: Manihot esculenta
Source: MapMan bin assignment (MapMan store resource 540)

Base-exchange pathway (2):
- LOC110600004 (CDP-diacylglycerol--serine O-phosphatidyltransferase 1)
- LOC110617268 (CDP-diacylglycerol--serine O-phosphatidyltransferase 1)

MapMan bin: Lipid metabolism > glycerolipid metabolism > phosphatidylserine biosynthesis
Identifier: 5.2.6
Parent bin: Lipid metabolism > glycerolipid metabolism
Child terms with annotated genes: Lipid metabolism > glycerolipid metabolism > phosphatidylserine biosynthesis > base-exchange pathway (2)
